IMP biosynthesis via de novo pathway in Agaricus bisporus var. burnettii JB137-S8

Class: Purine metabolism. Proteins placed by automatic annotation (unreviewed entries).

Sub-pathway: N(1)-(5-phospho-D-ribosyl)glycinamide from 5-phospho-alpha-D-ribose 1-diphosphate
Step 1 of 2: amidophosphoribosyltransferase (EC 2.4.2.14). Genes: AGABI1DRAFT_111047 (K5W6G1)
  5-phospho-beta-D-ribosylamine + L-glutamate + diphosphate = 5-phospho-alpha-D-ribose 1-diphosphate + L-glutamine + H2O [RHEA:14905]

Sub-pathway: N(2)-formyl-N(1)-(5-phospho-D-ribosyl)glycinamide from N(1)-(5-phospho-D-ribosyl)glycinamide (10-formyl THF route)
Step 1 of 1: phosphoribosylglycinamide formyltransferase 1 (EC 2.1.2.2). Genes: AGABI1DRAFT_96356 (K5Y5H2)
  N(1)-(5-phospho-beta-D-ribosyl)glycinamide + (6R)-10-formyltetrahydrofolate = N(2)-formyl-N(1)-(5-phospho-beta-D-ribosyl)glycinamide + (6S)-5,6,7,8-tetrahydrofolate + H(+) [RHEA:15053]

Sub-pathway: 5-amino-1-(5-phospho-D-ribosyl)imidazole from N(2)-formyl-N(1)-(5-phospho-D-ribosyl)glycinamide
Step 1 of 2: phosphoribosylformylglycinamidine synthase (EC 6.3.5.3). Genes: AGABI1DRAFT_105162 (K5X1H0)
  N(2)-formyl-N(1)-(5-phospho-beta-D-ribosyl)glycinamide + L-glutamine + ATP + H2O = 2-formamido-N(1)-(5-O-phospho-beta-D-ribosyl)acetamidine + L-glutamate + ADP + phosphate + H(+) [RHEA:17129]
Step 2 of 2: phosphoribosylformylglycinamidine cyclo-ligase (EC 6.3.3.1); phosphoribosylamine--glycine ligase (EC 6.3.4.13). Genes: AGABI1DRAFT_67458 (K5XL99)
  2-formamido-N(1)-(5-O-phospho-beta-D-ribosyl)acetamidine + ATP = 5-amino-1-(5-phospho-beta-D-ribosyl)imidazole + ADP + phosphate + H(+) [RHEA:23032]
  5-phospho-beta-D-ribosylamine + glycine + ATP = N(1)-(5-phospho-beta-D-ribosyl)glycinamide + ADP + phosphate + H(+) [RHEA:17453]

Sub-pathway: 5-amino-1-(5-phospho-D-ribosyl)imidazole-4-carboxylate from 5-amino-1-(5-phospho-D-ribosyl)imidazole (carboxylase route)
Step 1 of 1: phosphoribosylaminoimidazole carboxylase (EC 4.1.1.21). Genes: AGABI1DRAFT_63686 (K5WLE5)
  5-amino-1-(5-phospho-D-ribosyl)imidazole-4-carboxylate + H(+) = 5-amino-1-(5-phospho-beta-D-ribosyl)imidazole + CO2 [RHEA:10792]

Sub-pathway: 5-amino-1-(5-phospho-D-ribosyl)imidazole-4-carboxamide from 5-amino-1-(5-phospho-D-ribosyl)imidazole-4-carboxylate
Step 2 of 2: adenylosuccinate lyase (EC 4.3.2.2). Genes: AGABI1DRAFT_78333 (K5WMT1)
  (2S)-2-[5-amino-1-(5-phospho-beta-D-ribosyl)imidazole-4-carboxamido]succinate = 5-amino-1-(5-phospho-beta-D-ribosyl)imidazole-4-carboxamide + fumarate [RHEA:23920]
  N(6)-(1,2-dicarboxyethyl)-AMP = fumarate + AMP [RHEA:16853]

Not placed at a step:
Other members. Genes: AGABI1DRAFT_60716 (K5WSV7), AGABI1DRAFT_58075 (K5WXX4), AGABI1DRAFT_70672 (K5Y2I5)
